Fatty acid degradation - Methyloraptor flagellatus
KEGG pathway mflg00071
Organism: Methyloraptor flagellatus (Prokaryotes > Bacteria > Alphaproteobacteria > Methyloraptor)
The steps and any description are KEGG's general ones. This genome's genes are matched to them by orthology.
Only part of this genome's gene assignments is listed here.
Class: Metabolism > Lipid metabolism

## Reactions
Hexadecanoic acid <=> Palmitoyl-CoA. ATP + Hexadecanoic acid + CoA <=> AMP + Palmitoyl-CoA + Diphosphate (R01280, EC 6.2.1.3). Catalysed by long-chain-fatty-acid---CoA ligase: ABS361_15790.
Primary alcohol <=> Aldehyde. Primary alcohol + NAD+ <=> Aldehyde + NADH + H+ (R00623, EC 1.1.1.1). Catalysed by alcohol dehydrogenase, propanol-preferring: adhP (ABS361_02925).
Aldehyde <=> Fatty acid. Aldehyde + NAD+ + H2O <=> Fatty acid + NADH + H+ (R00631, EC 1.2.1.3). Catalysed by aldehyde dehydrogenase (NAD+): ABS361_05260, ABS361_22020.

## Modules complete in this genome
beta-Oxidation, acyl-CoA synthesis (M00086)
